Vibrio_splendidus_S51_bc46__testmultiplegenomes_RAST_fbamodel_SEED_model (TheMEMOLab/SalmonMicrobialGenomeAtlas_SMGA): Amino sugar and nucleotide sugar metabolism
Organism: Vibrio splendidus
10 reactions and 12 genes.
The model file names no subsystems; reactions are grouped by the subsystem or pathway that their identifiers have in BiGG, VMH, KEGG or MetaCyc, so a group may be only a fragment of its pathway.

reaction | equation | compartment | EC | gene rule | PMID
N acetylmuramate 6 phosphate hydro lyase N acetyl D glucosamine 6 phosphate forming | H2O + MurNAc 6-phosphate ⇌ H+ + D-Lactate + N-Acetyl-D-glucosamine 6-phosphate | cytosol_0 | 4.2.1.126 | Vibrio_splendidus_S51_bc46__testmultiplegenomes.RAST.CDS.549 | -
N-Acetyl-D-glucosamine-6-phosphate amidohydrolase | H2O + N-Acetyl-D-glucosamine 6-phosphate ⇌ Acetate + D-Glucosamine phosphate | cytosol_0 | 3.5.1.25 | Vibrio_splendidus_S51_bc46__testmultiplegenomes.RAST.CDS.2333 | -
D glucosamine 6 phosphate aminohydrolase ketol isomerizing | H2O + D-Glucosamine phosphate → NH3 + D-fructose-6-phosphate | cytosol_0 | 3.5.99.6 | Vibrio_splendidus_S51_bc46__testmultiplegenomes.RAST.CDS.4307 | -
D-Glucosamine 1-phosphate 1,6-phosphomutase | D-Glucosamine1-phosphate ⇌ D-Glucosamine phosphate | cytosol_0 | 5.4.2.10 | Vibrio_splendidus_S51_bc46__testmultiplegenomes.RAST.CDS.2587 | -
UDP-N-acetylmuramate:NADP+ oxidoreductase | NADP + UDP-MurNAc ⇌ NADPH + H+ + UDP-N-acetylglucosamine enolpyruvate | cytosol_0 | 1.1.1.158, 1.3.1.98 | Vibrio_splendidus_S51_bc46__testmultiplegenomes.RAST.CDS.3023 | -
chitobiose N acetylglucosaminohydrolase | H2O + Chitobiose → 2 N-Acetyl-D-glucosamine | cytosol_0 | 3.2.1.52 | Vibrio_splendidus_S51_bc46__testmultiplegenomes.RAST.CDS.551 or Vibrio_splendidus_S51_bc46__testmultiplegenomes.RAST.CDS.4171 or Vibrio_splendidus_S51_bc46__testmultiplegenomes.RAST.CDS.2613 or Vibrio_splendidus_S51_bc46__testmultiplegenomes.RAST.CDS.755 | -
ATP:N-acetyl-D-glucosamine 6-phosphotransferase | ATP + N-Acetyl-D-glucosamine → ADP + H+ + N-Acetyl-D-glucosamine 6-phosphate | cytosol_0 | 2.7.1.59 | Vibrio_splendidus_S51_bc46__testmultiplegenomes.RAST.CDS.1632 | -
Acetyl-CoA:D-glucosamine-1-phosphate N-acetyltransferase | Acetyl-CoA + D-Glucosamine1-phosphate → CoA + H+ + N-Acetyl-D-glucosamine1-phosphate | cytosol_0 | 2.3.1.157 | Vibrio_splendidus_S51_bc46__testmultiplegenomes.RAST.CDS.3151 and Vibrio_splendidus_S51_bc46__testmultiplegenomes.RAST.CDS.3151 | -
UTP:N-acetyl-alpha-D-glucosamine-1-phosphate uridylyltransferase | UTP + N-Acetyl-D-glucosamine1-phosphate → PPi + UDP-N-acetylglucosamine | cytosol_0 | 2.7.7.23 | Vibrio_splendidus_S51_bc46__testmultiplegenomes.RAST.CDS.3151 and Vibrio_splendidus_S51_bc46__testmultiplegenomes.RAST.CDS.3151 | -
Phosphoenolpyruvate UDP N acetyl D glucosamine 1 carboxyvinyl transferase | UDP-N-acetylglucosamine + Phosphoenolpyruvate → Phosphate + UDP-N-acetylglucosamine enolpyruvate | cytosol_0 | 2.5.1.7 | Vibrio_splendidus_S51_bc46__testmultiplegenomes.RAST.CDS.2791 | -

Genes: Vibrio_splendidus_S51_bc46__testmultiplegenomes.RAST.CDS.2333, Vibrio_splendidus_S51_bc46__testmultiplegenomes.RAST.CDS.549, Vibrio_splendidus_S51_bc46__testmultiplegenomes.RAST.CDS.4307, Vibrio_splendidus_S51_bc46__testmultiplegenomes.RAST.CDS.3023, Vibrio_splendidus_S51_bc46__testmultiplegenomes.RAST.CDS.2791, Vibrio_splendidus_S51_bc46__testmultiplegenomes.RAST.CDS.551, Vibrio_splendidus_S51_bc46__testmultiplegenomes.RAST.CDS.4171, Vibrio_splendidus_S51_bc46__testmultiplegenomes.RAST.CDS.2613, Vibrio_splendidus_S51_bc46__testmultiplegenomes.RAST.CDS.755, Vibrio_splendidus_S51_bc46__testmultiplegenomes.RAST.CDS.3151, Vibrio_splendidus_S51_bc46__testmultiplegenomes.RAST.CDS.1632, Vibrio_splendidus_S51_bc46__testmultiplegenomes.RAST.CDS.2587